Organism: Gordonia humi. Proteins placed by automatic annotation (unreviewed entries).

Member: coproporphyrinogen III oxidase (coproporphyrin-forming) (EC 1.3.3.15). Genes: BKA16_002768 (A0A840F2N9)
  coproporphyrinogen III + 3 O2 = coproporphyrin III + 3 H2O2 [RHEA:43436]
Member: coproporphyrin ferrochelatase (EC 4.99.1.9). Genes: cpfC (BKA16_003169, A0A840FAU2)
  Fe-coproporphyrin III + 2 H(+) = coproporphyrin III + Fe(2+) [RHEA:49572]

Pathway: protoheme biosynthesis (porphyrin-containing compound metabolism) in Gordonia humi.
